EMBL GEMs Helicobacter cetorum MIT 00 7128: Purine and Pyrimidine Biosynthesis
Organism: Helicobacter cetorum MIT 00 7128
17 reactions and 14 genes.
The model file names no subsystems; reactions are grouped by the subsystem or pathway that their identifiers have in BiGG, VMH, KEGG or MetaCyc, so a group may be only a fragment of its pathway.

1. Adenylosuccinate synthase (ADSS), EC 6.3.4.4
   L-Aspartate + GTP + IMP -> N6-(1,2-Dicarboxyethyl)-AMP + GDP + 2 H+ + Phosphate  (cytosol)
   Genes: WP_014661683.1

2. Adenylsuccinate lyase (ADSL1r), EC 4.3.2.2
   N6-(1,2-Dicarboxyethyl)-AMP <-> AMP + Fumarate  (cytosol)
   Genes: WP_014661852.1

3. Adenylosuccinate lyase (ADSL2r), EC 4.3.2.2
   (S)-2-[5-Amino-1-(5-phospho-D-ribosyl)imidazole-4-carboxamido]succinate <-> 5-Amino-1-(5-Phospho-D-ribosyl)imidazole-4-carboxamide + Fumarate  (cytosol)
   Genes: WP_014661852.1

4. Phosphoribosylaminoimidazolecarboxamide formyltransferase (AICART), EC 2.1.2.3
   10-Formyltetrahydrofolate + 5-Amino-1-(5-Phospho-D-ribosyl)imidazole-4-carboxamide <-> 5-Formamido-1-(5-phospho-D-ribosyl)imidazole-4-carboxamide + 5,6,7,8-Tetrahydrofolate  (cytosol)

5. IMP cyclohydrolase (IMPC), EC 3.5.4.10
   H2O + IMP <-> 5-Formamido-1-(5-phospho-D-ribosyl)imidazole-4-carboxamide  (cytosol)

6. Phosphoribosylglycinamide formyltransferase (GARFT), EC 2.1.2.2
   10-Formyltetrahydrofolate + N1-(5-Phospho-D-ribosyl)glycinamide <-> N2-Formyl-N1-(5-phospho-D-ribosyl)glycinamide + H+ + 5,6,7,8-Tetrahydrofolate  (cytosol)
   Genes: WP_014661637.1

7. Phosphoribosylformylglycinamidine synthase (PRFGS), EC 6.3.5.3
   ATP + N2-Formyl-N1-(5-phospho-D-ribosyl)glycinamide + L-Glutamine + H2O -> ADP + 2-(Formamido)-N1-(5-phospho-D-ribosyl)acetamidine + L-Glutamate + H+ + Phosphate  (cytosol)
   Genes: WP_014660354.1

8. Phosphoribosylaminoimidazole synthase (PRAIS), EC 6.3.3.1
   ATP + 2-(Formamido)-N1-(5-phospho-D-ribosyl)acetamidine -> ADP + 5-amino-1-(5-phospho-D-ribosyl)imidazole + 2 H+ + Phosphate  (cytosol)
   Genes: WP_014660592.1

9. Aspartate carbamoyltransferase (ASPCT), EC 2.1.3.2
   L-Aspartate + Carbamoyl phosphate -> N-Carbamoyl-L-aspartate + H+ + Phosphate  (cytosol)
   Genes: WP_014661487.1

10. Dihydroorotase (DHORTS), EC 3.5.2.3
   (S)-Dihydroorotate + H2O <-> N-Carbamoyl-L-aspartate + H+  (cytosol)
   Genes: WP_014661128.1 and WP_014661374.1

11. IMP dehydrogenase (IMPD), EC 1.1.1.205
   H2O + IMP + NAD+ -> H+ + NADH + Xanthosine 5'-phosphate  (cytosol)
   Genes: WP_014661568.1

12. GMP synthase (GMPS2), EC 6.3.5.2
   ATP + L-Glutamine + H2O + Xanthosine 5'-phosphate -> AMP + L-Glutamate + GMP + 2 H+ + Diphosphate  (cytosol)
   Genes: WP_014661692.1

13. Orotidine-5'-phosphate decarboxylase (OMPDC), EC 4.1.1.23
   H+ + Orotidine 5'-phosphate -> CO2 + UMP  (cytosol)
   Genes: WP_014660184.1

14. Orotate phosphoribosyltransferase (ORPT), EC 2.4.2.10
   Orotidine 5'-phosphate + Diphosphate <-> Orotate + 5-Phospho-alpha-D-ribose 1-diphosphate  (cytosol)
   Genes: WP_014660586.1

15. Glutamine phosphoribosyldiphosphate amidotransferase (GLUPRT), EC 2.4.2.14
   L-Glutamine + H2O + 5-Phospho-alpha-D-ribose 1-diphosphate -> L-Glutamate + Diphosphate + 5-Phospho-beta-D-ribosylamine  (cytosol)
   Genes: WP_014661590.1

16. Phosphoribosylglycinamide synthase (PRAGSr), EC 6.3.4.13
   ATP + Glycine + 5-Phospho-beta-D-ribosylamine <-> ADP + N1-(5-Phospho-D-ribosyl)glycinamide + H+ + Phosphate  (cytosol)
   Genes: WP_014660793.1

17. Phosphoribosylaminoimidazolesuccinocarboxamide synthase (PRASCSi), EC 6.3.2.6
   5-amino-1-(5-phospho-D-ribosyl)imidazole-4-carboxylate + L-Aspartate + ATP -> (S)-2-[5-Amino-1-(5-phospho-D-ribosyl)imidazole-4-carboxamido]succinate + ADP + H+ + Phosphate  (cytosol)

Genes: WP_014661852.1, WP_014661683.1, WP_014661487.1, WP_014661128.1, WP_014661374.1, WP_014661637.1, WP_014661590.1, WP_014661692.1, WP_014661568.1, WP_014660184.1, WP_014660586.1, WP_014660793.1, WP_014660592.1, WP_014660354.1